Organism: Solanum tuberosum
Source: MapMan bin assignment (Mercator4 v7, UniTato)

Component (1):
Soltu.DM.03G028560

Component *(NNF1) (1):
Soltu.DM.12G004220

Component *(DSN1) (1):
Soltu.DM.02G033470

MapMan bin: Cell division > cell cycle organisation > chromosome segregation > outer kinetochore KNL1-Mis12-Ndc80 network > MIS12 complex
Identifier: 12.2.3.5.3
Parent bin: Cell division > cell cycle organisation > chromosome segregation > outer kinetochore KNL1-Mis12-Ndc80 network
Child terms with annotated genes: Cell division > cell cycle organisation > chromosome segregation > outer kinetochore KNL1-Mis12-Ndc80 network > MIS12 complex > component *(MIS12) (1); Cell division > cell cycle organisation > chromosome segregation > outer kinetochore KNL1-Mis12-Ndc80 network > MIS12 complex > component *(NNF1) (1); Cell division > cell cycle organisation > chromosome segregation > outer kinetochore KNL1-Mis12-Ndc80 network > MIS12 complex > component *(DSN1) (1)
